# Biotin metabolism - Danaus plexippus (monarch butterfly)
KEGG pathway dpl00780
Organism: Danaus plexippus (monarch butterfly) (Eukaryotes > Animals > Insects > Lepidoptera)
Projected from a reference pathway through KEGG orthologs, so not all of it need apply to this organism.
Class: Metabolism > Metabolism of cofactors and vitamins

Reactions
  Malonyl-[acp] methyl ester => 3-Ketoglutaryl-[acp] methyl ester. Malonyl-[acp] methyl ester + Malonyl-[acyl-carrier protein] <=> 3-Ketoglutaryl-[acp] methyl ester + CO2 + Acyl-carrier protein (R10115, EC 2.3.1.179). Catalysed by 3-oxoacyl-[acyl-carrier-protein] synthase II: KGM_212154.
  Glutaryl-[acp] methyl ester => 3-Ketopimeloyl-[acp] methyl ester. Glutaryl-[acp] methyl ester + Malonyl-[acyl-carrier protein] <=> 3-Ketopimeloyl-[acp] methyl ester + CO2 + Acyl-carrier protein (R10119, EC 2.3.1.179). Catalysed by 3-oxoacyl-[acyl-carrier-protein] synthase II: KGM_212154.
  Biotin => Biotinyl-5'-AMP. ATP + Biotin <=> Diphosphate + Biotinyl-5'-AMP (R01074, EC 6.3.4.10, 6.3.4.11, 6.3.4.15, 6.3.4.9). Catalysed by biotin---protein ligase: KGM_204685.
  Biotinyl-5'-AMP => Holo-[carboxylase]. Biotinyl-5'-AMP + Apo-[carboxylase] <=> AMP + Holo-[carboxylase] (R05145, EC 6.3.4.10, 6.3.4.11, 6.3.4.15, 6.3.4.9). Catalysed by biotin---protein ligase: KGM_204685.
